Organism: Spirodela polyrhiza
Source: MapMan bin assignment (MapMan store resource 545)

Genes assigned to this bin (1):
- yp_006280920.1

MapMan bin: Cellular respiration > oxidative phosphorylation > cytochrome c > CCM cytochrome c maturation system (system I) > apocytochrome-heme assembly complex > component CcmFn
Identifier: 2.4.4.2.3.2
Parent bin: Cellular respiration > oxidative phosphorylation > cytochrome c > CCM cytochrome c maturation system (system I) > apocytochrome-heme assembly complex
